A KEGG organism pathway
Organism: Sinorhizobium alkalisoli (Prokaryotes > Bacteria > Alphaproteobacteria > Sinorhizobium)
Projected from a reference pathway through KEGG orthologs, so not all of it need apply to this organism.

Genes
- EKH55_1288: Type I secretion outer membrane protein, TolC precursor [K12340]
- EKH55_1014: hypothetical protein [K04056]
- EKH55_1010: Type III secretion bridge between inner and outermembrane lipoprotein (YscJ,HrcJ,EscJ, PscJ) [K03222]
- EKH55_5611: Type III secretion bridge between inner and outermembrane lipoprotein (YscJ,HrcJ,EscJ, PscJ) [K03222]
- EKH55_1016: Type III secretion inner membrane protein [K03226]
- EKH55_5618: Type III secretion inner membrane protein [K03226]
- EKH55_1017: Flagellar biosynthesis protein FliQ [K03227]
- EKH55_5619: Type III secretion inner membrane protein [K03227]
- EKH55_1018: Type III secretion inner membrane protein [K03228]
- EKH55_0998: Type III secretion inner membrane protein [K03229]
- EKH55_5622: Type III secretion inner membrane protein [K03229]
- EKH55_1002: Flagellar biosynthesis protein FlhA [K03230]
- EKH55_5628: Type III secretion inner membrane channel protein [K03230]
- EKH55_1013: Flagellum-specific ATP synthase FliI [K03224; EC 7.4.2.8]
- EKH55_5615: Flagellum-specific ATP synthase FliI [K03224; EC 7.4.2.8]
- EKH55_1015: translocation protein [K03225]
- EKH55_1012: Type III secretion cytoplasmic protein (YscL) [K03223]
- EKH55_0177: Protein-export membrane protein SecD [K12257]
- EKH55_1317: Protein-export membrane protein SecD [K12257]
- EKH55_1104: Preprotein translocase subunit SecE [K03073]
- EKH55_1213: Preprotein translocase subunit SecG [K03075]
- EKH55_1142: Preprotein translocase secY subunit [K03076]
- EKH55_1316: Preprotein translocase subunit YajC [K03210]
- EKH55_0075: Inner membrane protein translocase component YidC, long form [K03217]
- EKH55_2587: Protein export cytoplasm protein SecA ATPase RNA helicase [K03070; EC 7.4.2.8]
- EKH55_3169: Signal recognition particle receptor protein FtsY [K03110]
- EKH55_3274: Protein export cytoplasm chaperone protein [K03071]
- EKH55_3175: Signal recognition particle, subunit Ffh SRP54 [K03106; EC 3.6.5.4]
- EKH55_1307: Twin-arginine translocation protein TatA [K03116]
- EKH55_1308: Twin-arginine translocation protein TatB [K03117]
- EKH55_1309: Twin-arginine translocation protein TatC [K03118]
- EKH55_4729: Bores hole in peptidoglycan layer allowing type IV secretion complex assembly to occur (VirB1) [K03194]
- EKH55_5930: hypothetical protein [K03194]
- EKH55_4730: Major pilus subunit of type IV secretion complex, VirB2 [K03197]
- EKH55_5752: Major pilus subunit of type IV secretion complex (VirB2) [K03197]
- EKH55_5929: Major pilus subunit of type IV secretion complex (VirB2) [K03197]
- EKH55_4731: Inner membrane protein forms channel for type IV secretion of T-DNA complex (VirB3) [K03198]
- EKH55_5753: Inner membrane protein forms channel for type IV secretion of T-DNA complex, VirB3 [K03198]
- EKH55_5928: Inner membrane protein [K03198]
- EKH55_4733: Minor pilin of type IV secretion complex (VirB5) [K03200]
- EKH55_5926: Minor pilin of type IV secretion complex (VirB5) [K03200]
- EKH55_4736: Lipoprotein of type IV secretion complex that spans outer membrane and periplasm, VirB7 [K03202]
- EKH55_4738: Forms the bulk of type IV secretion complex that spans outer membrane and periplasm (VirB9) [K03204]
- EKH55_5921: hypothetical protein [K03204]
- EKH55_4735: Integral inner membrane protein of type IV secretion complex (VirB6) [K03201]
- EKH55_5924: Integral inner membrane protein of type IV secretion complex (VirB6) [K03201]
- EKH55_4737: Inner membrane protein forms channel for type IV secretion of T-DNA complex (VirB8) [K03203]
- EKH55_5922: hypothetical protein [K03203]
- EKH55_4739: Inner membrane protein forms channel for type IV secretion of T-DNA complex (VirB10) [K03195]
- EKH55_5920: Inner membrane protein [K03195]
- EKH55_4732: ATPase [K03199; EC 7.4.2.8]
- EKH55_5927: ATPase [K03199; EC 7.4.2.8]
- EKH55_4740: ATPase [K03196; EC 7.4.2.8]
- EKH55_5919: ATPase [K03196; EC 7.4.2.8]
- EKH55_4625: Type IV secretion system protein VirD4 [K03205; EC 7.4.2.8]
- EKH55_5892: Type IV secretion system protein VirD4 [K03205; EC 7.4.2.8]
- EKH55_4434: VgrG protein [K11904]

The pathway described above: Bacterial secretion system - Sinorhizobium alkalisoli
KEGG pathway eak03070
Class: Environmental Information Processing > Membrane transport

Gram-negative bacteria secrete a wide range of proteins whose functions include biogenesis of organelles, such as pilli and flagella, nutrient acquisition, virulence, and efflux of drugs and other toxins. Six distinct secretion systems have been shown to mediate protein export through the inner and outer membranes of Gram-negative bacteria. These pathways are highly conserved throughout the Gram-negative bacterial species. In Gram-positive bacteria, secreted proteins are commonly translocated across the single membrane by the Sec pathway or the two-arginine (Tat) pathway.
